One subsystem of 1816693.3 (emmamglass/ProbioticsAndWomensHealth), a genome-scale metabolic model of Bacillus massiliglaciei: 13 reactions and 19 genes.
The model file names no subsystems; reactions are grouped by the subsystem or pathway that their identifiers have in BiGG, VMH, KEGG or MetaCyc, so a group may be only a fragment of its pathway.
Gene identifiers with a prefix, such as pbut:DTO10_10870, appear to be sequence matches in KEGG and can belong to other species.

1. Fructose-Bisphosphate Aldolase, Putative, EC 4.1.2.13
   Glyceraldehyde3-phosphate + Glycerone-phosphate <=> D-fructose-1,6-bisphosphate  (cytosol)
   Genes: pbut:DTO10_10870

2. Fructose-1,6-Bisphosphatase, Putative / D-Fructose-1,6-Bisphosphate 1-Phosphohydrolase, Putative / Fbpase, Putative, EC 3.1.3.11
   H2O + D-fructose-1,6-bisphosphate <=> Phosphate + D-fructose-6-phosphate  (cytosol)
   Genes: bmet:BMMGA3_17210 or pbut:DTO10_10855

3. Phosphofructokinase, EC 2.7.1.11
   ATP + D-fructose-6-phosphate <=> ADP + H+ + D-fructose-1,6-bisphosphate  (cytosol)
   Genes: bsj:UP17_18195

4. D-Arabino-Hex-3-Ulose-6-Phosphate Isomerase, EC 5.3.1.27
   D-arabino-6-Phospho-hex-3-ulose <=> D-fructose-6-phosphate  (cytosol)
   Genes: bsm:BSM4216_0640 or bkw:BkAM31D_07115

5. 5,10-methylenetetrahydromethanopterin:glycine hydroxymethyltransferase, EC 2.1.2.-, 2.1.2.1
   H4MPT + L-Serine <=> 5,10-Methylenetetrahydromethanopterin + H2O + Glycine  (cytosol)
   Genes: aji:C0Z10_10315 or rgl:CS053_14505 or bsj:UP17_24200

6. RXN-2962, EC 1.-.-.-, 1.1.1.284
   S-(Hydroxymethyl)glutathione + NAD <=> S-Formylglutathione + NADH + H+  (cytosol)
   Genes: bmur:ABE28_003780 or bsj:UP17_13880 or beo:BEH_25310

7. S-FORMYLGLUTATHIONE-HYDROLASE-RXN, EC 3.1.2.12
   H2O + S-Formylglutathione <=> GSH + Formate + H+  (cytosol)
   Genes: srd:SD10_06820

8. rxn07849, EC 1.2.99.5
   Formylmethanofuran + H2O <=> Methanofuran + Formate  (cytosol)
   Genes: mhi:Mhar_0798

9. (2S)-Lactyl-2-Diphospho-5'-Guanosine:7,8-Didemethyl-8-Hydroxy-5-Deazariboflavin Lactylphosphotransferase, EC 2.7.8.28
   7,8-didemethyl-8-hydroxy-5-deazariboflavin + lactyl-(2)-diphospho-(5')-guanosine => 10-[(2S,3S,4R)-5-{[(1S)-1-carboxylatoethyl phosphonato]oxy}-2,3,4-trihydroxypentyl]-8-hydroxy- 2,4-dioxo-2H,3H,4H,10H-pyrimido[4,5-b]quinolin-3-ide + H+ + GMP  (cytosol)
   Genes: metb:AW729_08505

10. L-glutamate:coenzyme F420-0 ligase (GDP-forming), EC 6.3.2.31
   10-[(2S,3S,4R)-5-{[(1S)-1-carboxylatoethyl phosphonato]oxy}-2,3,4-trihydroxypentyl]-8-hydroxy- 2,4-dioxo-2H,3H,4H,10H-pyrimido[4,5-b]quinolin-3-ide + L-Glutamate + GTP => Coenzyme F420-1 + Phosphate + GDP + H+  (cytosol)
   Genes: ttr:Tter_1856

11. L-glutamate:coenzyme F420-1 ligase (GDP-forming), EC 6.3.2.34
   Coenzyme F420-1 + L-Glutamate + GTP => Coenzyme F420 + Phosphate + GDP + H+  (cytosol)
   Genes: ttr:Tter_1856

12. L-glutamate:coenzyme gamma-F420-2 (ADP-forming), EC 6.3.2.32
   ATP + L-Glutamate + Coenzyme F420 => 5-O-({[(2S)-1-{[(1S)-1-carboxylato-4-{[(1S)-1-carboxylato-4-{[(1S)-1,3-dicarboxylatopropyl]amino}-4-oxobutyl]amino}-4-oxobutyl]amino}-1-oxopropan-2-yl]oxy}phosphinato)-1-deoxy-1-(8-hydroxy-2,4-dioxo-2H-pyrimido[4,5-b]quinolin-3-id-10(4H)-yl)-D-ribitol + ADP + Phosphate + H+  (cytosol)
   Genes: pof:GS400_14495 or pbut:DTO10_04465

13. Coenzyme B:coenzyme M:methanophenazine oxidoreductase, EC 1.8.98.1
   CoM-S-S-CoB + Dihydromethanophenazine <=> HTP + Methanophenazine + CoM  (cytosol)
   Genes: tmp:F9Y86_13675

Subsystem: Methane metabolism